Glyoxylate and dicarboxylate metabolism in Herbaspirillum autotrophicum IAM 14942
Subsystem of EMBL GEMs Herbaspirillum autotrophicum IAM 14942, a genome-scale metabolic model of Herbaspirillum autotrophicum IAM 14942. It holds 3 reactions and 7 genes.
The model file names no subsystems; reactions are grouped by the subsystem or pathway that their identifiers have in BiGG, VMH, KEGG or MetaCyc, so a group may be only a fragment of its pathway.

- Glycolate + O2 => Glyoxylate + Hydrogen peroxide in the cytosol. Glycolate oxidase (EC 1.1.3.15), encoded by WP_050462791.1 or (WP_050464976.1 and WP_050464977.1 and WP_050464985.1).
- Glyoxylate + H2O + Nicotinamide adenine dinucleotide => 2 H+ + Nicotinamide adenine dinucleotide - reduced + Oxalate in the cytosol. Glyoxylate oxidase, encoded by WP_050463474.1 or WP_050465302.1.
- Glycine + H2O + O2 => Glyoxylate + Hydrogen peroxide + Ammonium in the cytosol. Glycine oxidase (EC 1.4.3.19, 1.4.3.3), encoded by WP_050461683.1.